L-serine biosynthesis in Sinorhizobium medicae WSM419

Class: Amino-acid biosynthesis. Proteins placed by automatic annotation (unreviewed entries).

Sub-pathway: L-serine from 3-phospho-D-glycerate
Step 1 of 3: phosphoglycerate dehydrogenase (EC 1.1.1.95). Genes: Smed_2618 (A6UCR8)
  (2R)-3-phosphoglycerate + NAD(+) = 3-phosphooxypyruvate + NADH + H(+) [RHEA:12641]
Step 2 of 3: phosphoserine transaminase (EC 2.6.1.52). Genes: Smed_2619 (A6UCR9)
  O-phospho-L-serine + 2-oxoglutarate = 3-phosphooxypyruvate + L-glutamate [RHEA:14329]
Step 3 of 3: phosphoserine phosphatase (EC 3.1.3.3). Genes: Smed_2012 (A6UB15)
  O-phospho-D-serine + H2O = D-serine + phosphate [RHEA:24873]
  O-phospho-L-serine + H2O = L-serine + phosphate [RHEA:21208]
